Butanoate metabolism - Simiduia litorea
KEGG pathway slio00650
Organism: Simiduia litorea (Prokaryotes > Bacteria > other Gammaproteobacteria > Simiduia)
Projected from a reference pathway through KEGG orthologs, so not all of it need apply to this organism.
Only part of this genome's gene assignments is listed here.
Class: Metabolism > Carbohydrate metabolism

Reactions
- Acetyl-CoA <=> Acetoacetyl-CoA. 2 Acetyl-CoA <=> CoA + Acetoacetyl-CoA (R00238, EC 2.3.1.9). Catalysed by acetyl-CoA C-acetyltransferase: R50072_03290, R50072_08430, R50072_09780, R50072_14300, R50072_14310, R50072_23330.
- Acetoacetate <=> (R)-3-Hydroxybutanoate. (R)-3-Hydroxybutanoate + NAD+ <=> Acetoacetate + NADH + H+ (R01361, EC 1.1.1.30). Catalysed by 3-hydroxybutyrate dehydrogenase: R50072_21110.
- Succinate semialdehyde => Succinate. Succinate semialdehyde + NAD+ + H2O <=> Succinate + NADH + H+ (R00713, EC 1.2.1.16). Catalysed by succinate-semialdehyde dehydrogenase / glutarate-semialdehyde dehydrogenase: gabD (R50072_23170).
- Succinate semialdehyde => Succinate. Succinate semialdehyde + NADP+ + H2O <=> Succinate + NADPH + H+ (R00714, EC 1.2.1.16, 1.2.1.79). Catalysed by succinate-semialdehyde dehydrogenase / glutarate-semialdehyde dehydrogenase: gabD.
- Succinate <=> Fumarate. Quinone + Succinate <=> Hydroquinone + Fumarate (R02164, EC 1.3.5.1). Catalysed by succinate dehydrogenase flavoprotein subunit: sdhA (R50072_14110); succinate dehydrogenase iron-sulfur subunit: R50072_14100; succinate dehydrogenase cytochrome b subunit: sdhC (R50072_14130); succinate dehydrogenase membrane anchor subunit: sdhD (R50072_14120).
- Pyruvate => (S)-2-Acetolactate. (S)-2-Acetolactate + CO2 <=> 2 Pyruvate (R00226, EC 2.2.1.6). Catalysed by acetolactate synthase I/II/III large subunit: R50072_02090, R50072_03810, R50072_09690, ilvB (R50072_10840), R50072_27450; acetolactate synthase I/III small subunit: ilvN (R50072_09680).
- Butanoyl-CoA => Crotonoyl-CoA. Butanoyl-CoA + FAD <=> FADH2 + Crotonoyl-CoA (R01175, EC 1.3.8.1). Catalysed by butyryl-CoA dehydrogenase: R50072_26080.
- Crotonoyl-CoA => Butanoyl-CoA. Butanoyl-CoA + NAD+ <=> Crotonoyl-CoA + NADH + H+ (R01171, EC 1.3.1.44). Catalysed by enoyl-[acyl-carrier protein] reductase / trans-2-enoyl-CoA reductase (NAD+): fabV (R50072_26030).
- Crotonoyl-CoA <=> (S)-3-Hydroxybutanoyl-CoA. (S)-3-Hydroxybutanoyl-CoA <=> Crotonoyl-CoA + H2O (R03026, EC 4.2.1.17). Catalysed by 3-hydroxyacyl-CoA dehydrogenase / enoyl-CoA hydratase / 3-hydroxybutyryl-CoA epimerase: R50072_08420; 3-hydroxyacyl-CoA dehydrogenase / enoyl-CoA hydratase / 3-hydroxybutyryl-CoA epimerase / enoyl-CoA isomerase: fadB_1 (R50072_20280), fadB_2 (R50072_26420).
- (S)-3-Hydroxybutanoyl-CoA <=> Acetoacetyl-CoA. (S)-3-Hydroxybutanoyl-CoA + NAD+ <=> Acetoacetyl-CoA + NADH + H+ (R01975, EC 1.1.1.35). Catalysed by 3-hydroxyacyl-CoA dehydrogenase / enoyl-CoA hydratase / 3-hydroxybutyryl-CoA epimerase: R50072_08420; 3-hydroxyacyl-CoA dehydrogenase / enoyl-CoA hydratase / 3-hydroxybutyryl-CoA epimerase / enoyl-CoA isomerase: fadB_1, fadB_2.
- (S)-3-Hydroxybutanoyl-CoA <=> (R)-3-Hydroxybutanoyl-CoA (R03276, EC 5.1.2.3). Catalysed by 3-hydroxyacyl-CoA dehydrogenase / enoyl-CoA hydratase / 3-hydroxybutyryl-CoA epimerase: R50072_08420; 3-hydroxyacyl-CoA dehydrogenase / enoyl-CoA hydratase / 3-hydroxybutyryl-CoA epimerase / enoyl-CoA isomerase: fadB_1, fadB_2.
- (R)-3-Hydroxybutanoyl-CoA <=> Acetoacetyl-CoA. (R)-3-Hydroxybutanoyl-CoA + NADP+ <=> Acetoacetyl-CoA + NADPH + H+ (R01977, EC 1.1.1.36). Catalysed by acetoacetyl-CoA reductase: phbB (R50072_03280).
- Poly-beta-hydroxybutyrate <=> (R)-3-((R)-3-Hydroxybutanoyloxy)butanoate. Poly-beta-hydroxybutyrate + H2O <=> Poly[(R)-3-hydroxybutanoate]x + (R)-3-((R)-3-Hydroxybutanoyloxy)butanoate (R05118, EC 3.1.1.75). Catalysed by poly(3-hydroxybutyrate) depolymerase: phaZ (R50072_03270).
- Glutaconyl-1-CoA => Crotonoyl-CoA. Glutaconyl-1-CoA <=> Crotonoyl-CoA + CO2 (R03028, EC 1.3.8.6, 7.2.4.5). Catalysed by carboxybiotin decarboxylase: R50072_15620.
